MapMan bin: Protein modification > S-nitrosylation > protein-S-nitrosothiol reductase (TRX5)
Species: Helianthus annuus
Database: MapMan bin assignment (PLAZA 5.0)
Identifier: 18.7.2
Parent bin: Protein modification > S-nitrosylation

Genes assigned to this bin (3):
- HanXRQChr09g0269471
- HanXRQChr16g0501431
- HanXRQChr16g0530851
